Biosynthesis of ansamycins in Glaciecola sp. (strain 4H-3-7+YE-5)
Subsystem of Path2Models BMID000000140999, a genome-scale metabolic model of Glaciecola sp. (strain 4H-3-7+YE-5). It holds 1 reaction and 1 gene.
The model assigns no subsystems; reactions are grouped by the KEGG pathway of their KEGG reaction, so a group may be only a fragment of its pathway. Arrows are two-way because the pipeline did not curate directions.

reaction | equation | compartment | EC | gene rule | PMID
sedoheptulose-7-phosphate:D-glyceraldehyde-3-phosphate glycolaldehydetransferase | sedoheptulose 7-phosphate(2-) + 1-deoxy-1-imino-D-erythrose 4-phosphate <-> 3-amino-3-deoxy-D-fructose 6-phosphate + D-ribose 5-phosphate | intracellular | 2.2.1.-, 2.2.1.1 | Glaag_1021 | -